One subsystem of AGORA2 Fusobacterium nucleatum subsp animalis 11 3 2, a genome-scale metabolic model of Fusobacterium nucleatum subsp animalis 11 3 2, version 2.01: 122 reactions and 13 genes.

1. 3-hydroxyacyl-CoA dehydratase (3-hydroxyisobutyryl-CoA), EC 4.2.1.17
   2-Methylprop-2-enoyl-CoA + H2O → (S)-3-Hydroxyisobutyryl-CoA  (cytosol)
   Genes: WP_008694701.1 or WP_008692482.1 or WP_005909236.1
   MetaNetX MNXR32870

2. 3-hydroxyacyl-CoA ((R)-3-hydroxybutanoyl-CoA), EC 4.2.1.55
   (R)-3-hydroxybutanoyl-CoA(4-) ⇌ crotonoyl-CoA(4-) + H2O  (cytosol)
   Genes: HMPREF0401_RS09285 or HMPREF0401_RS08660 or HMPREF0401_RS01655
   MetaNetX MNXR154

3. 3-hydroxyacyl-CoA dehydratase (3-hydroxybutanoyl-CoA), EC 4.2.1.17
   (S)-3-hydroxybutanoyl-CoA(4-) ⇌ crotonoyl-CoA(4-) + H2O  (cytosol)
   Genes: WP_008694701.1 or WP_008692482.1 or WP_005909236.1
   MetaNetX MNXR1863

4. 2-Methylprop-2-enoyl-CoA (2-Methylbut-2-enoyl-CoA), EC 4.2.1.17
   2-methylcrotonoyl-CoA(4-) + H2O ⇌ (2S,3S)-3-hydroxy-2-methylbutanoyl-CoA(4-)  (cytosol)
   Genes: WP_008692482.1 or WP_005909236.1 or WP_008694701.1
   MetaNetX MNXR1873

5. 3-hydroxyacyl-CoA dehydrogenase (2-Methylacetoacetyl-CoA), EC 1.1.1.35
   (2S,3S)-3-hydroxy-2-methylbutanoyl-CoA(4-) + NAD+ ⇌ 2-methylacetoacetyl-CoA(4-) + H+ + NADH  (cytosol)
   Genes: (HMPREF0401_RS09290 and unknown gene) or HMPREF0401_RS09290
   MetaNetX MNXR2909

6. Fatty-Acid- Coenzyme A Ligase (Tetradecanoate), EC 6.2.1.3
   ATP + CoA + tetradecanoate (n-C14:0) → AMP + Diphosphate + Tetradecanoyl-CoA (n-C14:0CoA)  (cytosol)
   Genes: WP_008691773.1

7. C160 Fatty Acid Activation, EC 6.2.1.3
   ATP + CoA + Hexadecanoate (n-C16:0) → AMP + Palmitoyl-CoA (n-C16:0CoA) + Diphosphate  (cytosol)
   Genes: WP_008691773.1

8. Fatty-Acid- Coenzyme A Ligase (Hexadecenoate)
   ATP + CoA + Hexadecenoate (n-C16:1) ⇌ AMP + Hexadecenoyl-CoA (n-C16:1CoA) + Diphosphate  (cytosol)
   Genes: WP_008691773.1
   MetaNetX MNXR99156

9. C180 Fatty Acid Activation, EC 6.2.1.3
   ATP + CoA + octadecanoate (n-C18:0) → AMP + Diphosphate + Stearoyl-CoA (n-C18:0CoA)  (cytosol)
   Genes: WP_008691773.1

10. C181 Fatty Acid Activation, EC 6.2.1.3
   ATP + CoA + octadecenoate (n-C18:1) → AMP + Octadecenoyl-CoA (n-C18:1CoA) + Diphosphate  (cytosol)
   Genes: WP_008691773.1

11. fatty-acid--CoA ligase (ANTEISO15), EC 6.2.1.3
   ATP + CoA + Fatty acid (Anteiso-C15:0) ⇌ fa4coa,Anteiso-C15:0 CoA Anteisopentadecanoyl-CoA + AMP + Diphosphate  (cytosol)
   Genes: WP_008691773.1
   MetaNetX MNXR27602

12. fatty-acid--CoA ligase (ANTEISO17), EC 6.2.1.3
   ATP + CoA + Fatty acid (Anteiso-C17:0) ⇌ fa12coa,Anteiso-C17:0 CoA Anteisoheptadecanoyl-CoA + AMP + Diphosphate  (cytosol)
   Genes: WP_008691773.1
   MetaNetX MNXR27605

13. fatty-acid--CoA ligase (ISO14), EC 6.2.1.3
   ATP + CoA + Fatty acid (Iso-C14:0) ⇌ AMP + fa1coa,Iso-C14:0 CoA Isotetradecanoyl-CoA + Diphosphate  (cytosol)
   Genes: WP_008691773.1
   MetaNetX MNXR27601

14. fatty-acid--CoA ligase (ISO15), EC 6.2.1.3
   ATP + CoA + Fatty acid (Iso-C15:0) ⇌ AMP + fa3coa,Iso-C15:0 CoA Isopentadecanoyl-CoA + Diphosphate  (cytosol)
   Genes: WP_008691773.1
   MetaNetX MNXR27603

15. fatty-acid--CoA ligase (ISO16), EC 6.2.1.3
   ATP + CoA + Fatty acid (iso-C16:0) ⇌ AMP + fa6coa,Iso-C16:0 CoA Isohexadecanoyl-CoA + Diphosphate  (cytosol)
   Genes: WP_008691773.1
   MetaNetX MNXR27604

16. fatty-acid--CoA ligase (ISO17), EC 6.2.1.3
   ATP + CoA + Fatty acid (Iso-C17:0) ⇌ AMP + fa11coa, Iso-C17:0 CoA Isoheptadecanoyl-CoA + Diphosphate  (cytosol)
   Genes: WP_008691773.1
   MetaNetX MNXR27606

17. 3-hydroxyacyl-CoA dehydrogenase (acetoacetyl-CoA), EC 1.1.1.35
   Acetoacetyl-CoA + H+ + NADH ⇌ (S)-3-hydroxybutanoyl-CoA(4-) + NAD+  (cytosol)
   Genes: (unknown gene and HMPREF0401_RS09290) or HMPREF0401_RS09290
   MetaNetX MNXR2899

18. 3-hydroxyacyl-CoA dehydrogenase (3-oxohexanoyl-CoA), EC 1.1.1.35
   3-Oxohexanoyl-CoA + H+ + NADH ⇌ (S)-3-Hydroxyhexanoyl-CoA + NAD+  (cytosol)
   Genes: (unknown gene and HMPREF0401_RS09290) or HMPREF0401_RS09290
   MetaNetX MNXR2901

19. 3-hydroxyacyl-CoA dehydrogenase (3-oxooctanoyl-CoA), EC 1.1.1.35
   3-Oxooctanoyl-CoA + H+ + NADH ⇌ (S)-3-Hydroxyoctanoyl-CoA + NAD+  (cytosol)
   Genes: (unknown gene and HMPREF0401_RS09290) or HMPREF0401_RS09290
   MetaNetX MNXR2902

20. 3-hydroxyacyl-CoA dehydratase (3-hydroxyoctanoyl-CoA), EC 4.2.1.17
   (S)-3-Hydroxyoctanoyl-CoA ⇌ H2O + trans-Oct-2-enoyl-CoA  (cytosol)
   Genes: WP_005909236.1 or WP_008692482.1 or WP_008694701.1
   MetaNetX MNXR1867

21. 3-hydroxyacyl-CoA dehydrogenase (3-oxodecanoyl-CoA), EC 1.1.1.35
   3-Oxodecanoyl-CoA + H+ + NADH ⇌ (S)-3-Hydroxydecanoyl-CoA + NAD+  (cytosol)
   Genes: (unknown gene and HMPREF0401_RS09290) or HMPREF0401_RS09290
   MetaNetX MNXR2903

22. 3-hydroxyacyl-CoA dehydratase (3-hydroxydecanoyl-CoA), EC 4.2.1.17
   (S)-3-Hydroxydecanoyl-CoA ⇌ trans-Dec-2-enoyl-CoA + H2O  (cytosol)
   Genes: WP_008694701.1 or WP_008692482.1 or WP_005909236.1
   MetaNetX MNXR1868

23. 3-hydroxyacyl-CoA dehydrogenase (3-oxododecanoyl-CoA), EC 1.1.1.35
   3-Oxododecanoyl-CoA + H+ + NADH ⇌ (S)-3-Hydroxydodecanoyl-CoA + NAD+  (cytosol)
   Genes: (HMPREF0401_RS09290 and unknown gene) or HMPREF0401_RS09290
   MetaNetX MNXR2904

24. 3-hydroxyacyl-CoA dehydratase (3-hydroxydodecanoyl-CoA), EC 4.2.1.17
   (S)-3-Hydroxydodecanoyl-CoA ⇌ trans-Dodec-2-enoyl-CoA + H2O  (cytosol)
   Genes: WP_008694701.1 or WP_008692482.1 or WP_005909236.1
   MetaNetX MNXR1869

25. 3-hydroxyacyl-CoA dehydrogenase (3-oxotetradecanoyl-CoA), EC 1.1.1.35
   3-Oxotetradecanoyl-CoA + H+ + NADH ⇌ (S)-3-Hydroxytetradecanoyl-CoA + NAD+  (cytosol)
   Genes: (unknown gene and HMPREF0401_RS09290) or HMPREF0401_RS09290
   MetaNetX MNXR2905

26. 3-hydroxyacyl-CoA dehydratase (3-hydroxytetradecanoyl-CoA), EC 4.2.1.17
   (S)-3-Hydroxytetradecanoyl-CoA ⇌ H2O + trans-Tetradec-2-enoyl-CoA  (cytosol)
   Genes: WP_008694701.1 or WP_005909236.1 or WP_008692482.1
   MetaNetX MNXR1870

27. 3-hydroxyacyl-CoA dehydrogenase (3-oxohexadecanoyl-CoA), EC 1.1.1.35
   3-oxopalmitoyl-CoA(4-) + H+ + NADH ⇌ (S)-3-Hydroxyhexadecanoyl-CoA + NAD+  (cytosol)
   Genes: (HMPREF0401_RS09290 and unknown gene) or HMPREF0401_RS09290
   MetaNetX MNXR2906

28. 3-hydroxyacyl-CoA dehydratase (3-hydroxyhexadecanoyl-CoA), EC 4.2.1.17
   (S)-3-Hydroxyhexadecanoyl-CoA ⇌ H2O + trans-Hexadec-2-enoyl-CoA  (cytosol)
   Genes: WP_008692482.1 or WP_005909236.1 or WP_008694701.1
   MetaNetX MNXR1871

29. 3-hydroxyadipyl-CoA dehydrogenase (NADH), EC 1.1.1.35
   (3S)-3-Hydroxyadipyl-CoA + NAD+ → H+ + NADH + 3-Oxoadipyl-CoA  (cytosol)
   Genes: (HMPREF0401_RS09290 and unknown gene) or HMPREF0401_RS09290
   MetaNetX MNXR60328

30. 3-hydroxyacyl-[acyl-carrier-protein] dehydratase (n-C10:0), EC 4.2.1.59
   (R)-3-Hydroxydecanoyl-[acyl-carrier protein] → H2O + trans-Dec-2-enoyl-[acyl-carrier protein]  (cytosol)
   MetaNetX MNXR68167

31. enoyl-[acyl-carrier-protein] reductase (NADH) (n-C10:0), EC 1.3.1.9
   H+ + NADH + trans-Dec-2-enoyl-[acyl-carrier protein] → Decanoyl-ACP (n-C10:0ACP) + NAD+  (cytosol)
   MetaNetX MNXR68768

32. 3-oxoacyl-[acyl-carrier-protein] synthase (n-C12:0), EC 2.3.1.41
   Decanoyl-ACP (n-C10:0ACP) + H+ + Malonyl-[acyl-carrier protein] → 3-Oxododecanoyl-[acyl-carrier protein] + acyl carrier protein + CO2  (cytosol)
   Genes: HMPREF0401_RS03105 and HMPREF0401_RS03120
   MetaNetX MNXR81381

33. 3-oxoacyl-[acyl-carrier-protein] reductase (n-C12:0), EC 1.1.1.100
   3-Oxododecanoyl-[acyl-carrier protein] + H+ + NADPH ⇌ (R)-3-Hydroxydodecanoyl-[acyl-carrier protein] + NADP+  (cytosol)
   Genes: HMPREF0401_RS03480 or HMPREF0401_RS12180 or HMPREF0401_RS09965
   MetaNetX MNXR68184

34. 3-hydroxyacyl-[acyl-carrier-protein] dehydratase (n-C12:0), EC 4.2.1.59
   (R)-3-Hydroxydodecanoyl-[acyl-carrier protein] → H2O + trans-Dodec-2-enoyl-[acyl-carrier protein]  (cytosol)
   MetaNetX MNXR68168

35. enoyl-[acyl-carrier-protein] reductase (NADH) (n-C12:0), EC 1.3.1.9
   H+ + NADH + trans-Dodec-2-enoyl-[acyl-carrier protein] → Dodecanoyl-ACP (n-C12:0ACP) + NAD+  (cytosol)
   MetaNetX MNXR68770

36. 3-oxoacyl-[acyl-carrier-protein] synthase (n-C14:0), EC 2.3.1.41
   Dodecanoyl-ACP (n-C12:0ACP) + H+ + Malonyl-[acyl-carrier protein] → 3-Oxotetradecanoyl-[acyl-carrier protein] + acyl carrier protein + CO2  (cytosol)
   Genes: HMPREF0401_RS03120 and HMPREF0401_RS03105
   MetaNetX MNXR81382

37. 3-oxoacyl-[acyl-carrier-protein] reductase (n-C14:0), EC 1.1.1.100
   3-Oxotetradecanoyl-[acyl-carrier protein] + H+ + NADPH ⇌ (R)-3-Hydroxytetradecanoyl-[acyl-carrier protein] + NADP+  (cytosol)
   Genes: HMPREF0401_RS09965 or HMPREF0401_RS03480 or HMPREF0401_RS12180
   MetaNetX MNXR68185

38. 3-hydroxyacyl-[acyl-carrier-protein] dehydratase (n-C14:0), EC 4.2.1.59
   (R)-3-Hydroxytetradecanoyl-[acyl-carrier protein] → H2O + trans-Tetradec-2-enoyl-[acyl-carrier protein]  (cytosol)
   MetaNetX MNXR68170

39. enoyl-[acyl-carrier-protein] reductase (NADH) (n-C14:0), EC 1.3.1.9
   H+ + NADH + trans-Tetradec-2-enoyl-[acyl-carrier protein] → Myristoyl-ACP (n-C14:0ACP) + NAD+  (cytosol)
   MetaNetX MNXR68773

40. 3-oxoacyl-[acyl-carrier-protein] synthase (n-C16:0), EC 2.3.1.41
   H+ + Malonyl-[acyl-carrier protein] + Myristoyl-ACP (n-C14:0ACP) → 3-Oxohexadecanoyl-[acyl-carrier protein] + acyl carrier protein + CO2  (cytosol)
   Genes: HMPREF0401_RS03120 and HMPREF0401_RS03105
   MetaNetX MNXR81383

41. 3-oxoacyl-[acyl-carrier-protein] reductase (n-C16:0), EC 1.1.1.100
   3-Oxohexadecanoyl-[acyl-carrier protein] + H+ + NADPH ⇌ R-3-hydroxypalmitoyl-[acyl-carrier protein] + NADP+  (cytosol)
   Genes: HMPREF0401_RS03480 or HMPREF0401_RS12180 or HMPREF0401_RS09965
   MetaNetX MNXR68186

42. 3-hydroxyacyl-[acyl-carrier-protein] dehydratase (n-C16:0), EC 4.2.1.59
   R-3-hydroxypalmitoyl-[acyl-carrier protein] → H2O + trans-Hexadec-2-enoyl-[acyl-carrier protein]  (cytosol)
   MetaNetX MNXR68172

43. enoyl-[acyl-carrier-protein] reductase (NADH) (n-C16:0), EC 1.3.1.9
   H+ + NADH + trans-Hexadec-2-enoyl-[acyl-carrier protein] → NAD+ + Palmitoyl-ACP (n-C16:0ACP)  (cytosol)
   MetaNetX MNXR74372

44. 3-oxoacyl-[acyl-carrier-protein] synthase (n-C18:0), EC 2.3.1.41
   H+ + Malonyl-[acyl-carrier protein] + Palmitoyl-ACP (n-C16:0ACP) → 3-Oxooctadecanoyl-[acyl-carrier protein] + acyl carrier protein + CO2  (cytosol)
   Genes: HMPREF0401_RS03120 and HMPREF0401_RS03105
   MetaNetX MNXR79893

45. 3-oxoacyl-[acyl-carrier-protein] reductase (n-C18:0), EC 1.1.1.100
   3-Oxooctadecanoyl-[acyl-carrier protein] + H+ + NADPH ⇌ (R)-3-Hydroxyoctadecanoyl-[acyl-carrier protein] + NADP+  (cytosol)
   Genes: HMPREF0401_RS03480 or HMPREF0401_RS12180 or HMPREF0401_RS09965
   MetaNetX MNXR27735

46. 3-hydroxyacyl-[acyl-carrier-protein] dehydratase (n-C18:0), EC 4.2.1.59
   (R)-3-Hydroxyoctadecanoyl-[acyl-carrier protein] → H2O + trans-octadec-2-enoyl-[acyl-carrier protein]  (cytosol)
   MetaNetX MNXR27736

47. enoyl-[acyl-carrier-protein] reductase (NADH) (n-C18:0), EC 1.3.1.9
   H+ + NADH + trans-octadec-2-enoyl-[acyl-carrier protein] → NAD+ + Octadecanoyl-ACP (n-C18:0ACP)  (cytosol)
   MetaNetX MNXR27738

48. Fatty-acyl-ACP synthase (n-C14:0ACP), reversed
   acyl carrier protein + CO2 + H2O + Myristoyl-ACP (n-C14:0ACP) + 2 NADP+ → Dodecanoyl-ACP (n-C12:0ACP) + 3 H+ + Malonyl-[acyl-carrier protein] + 2 NADPH  (cytosol)
   MetaNetX MNXR55397

49. 3-oxoacyl-[acyl-carrier-protein] synthase (n-C10:0), EC 2.3.1.41
   H+ + Malonyl-[acyl-carrier protein] + Octanoyl-ACP (n-C8:0ACP) → 3-Oxodecanoyl-[acyl-carrier protein] + acyl carrier protein + CO2  (cytosol)
   Genes: HMPREF0401_RS03105 and HMPREF0401_RS03120
   MetaNetX MNXR81380

50. 3-oxoacyl-[acyl-carrier-protein] reductase (n-C10:0), EC 1.1.1.100
   3-Oxodecanoyl-[acyl-carrier protein] + H+ + NADPH ⇌ (R)-3-Hydroxydecanoyl-[acyl-carrier protein] + NADP+  (cytosol)
   Genes: HMPREF0401_RS09965 or HMPREF0401_RS03480 or HMPREF0401_RS12180
   MetaNetX MNXR68183

51. 10-methyl-undecanoyl-ACPmalonyl-[acyl-carrier-protein] C-acyltransferase (decarboxylating), EC 2.3.1.41
   10-methyl-undecanoyl-ACP + H+ + Malonyl-[acyl-carrier protein] → 12-methyl-3-oxo-tridecanoyl-ACP + acyl carrier protein + CO2  (cytosol)
   Genes: HMPREF0401_RS03120 and HMPREF0401_RS03105
   MetaNetX MNXR47572

52. 12-methyl-3-oxo-tridecanoyl-ACPNADP+ oxidoreductase, EC 1.1.1.100
   12-methyl-3-oxo-tridecanoyl-ACP + H+ + NADPH ⇌ 12-methyl-3-hydroxy-tridecanoyl-ACP + NADP+  (cytosol)
   Genes: HMPREF0401_RS09965 or HMPREF0401_RS03480 or HMPREF0401_RS12180
   MetaNetX MNXR27700

53. 10-methyl-dodecanoyl-ACPmalonyl-[acyl-carrier-protein] C-acyltransferase (decarboxylating), EC 2.3.1.41
   10-methyl-dodecanoyl-ACP + H+ + Malonyl-[acyl-carrier protein] → 12-methyl-3-oxo-tetra-decanoyl-ACP + acyl carrier protein + CO2  (cytosol)
   Genes: HMPREF0401_RS03105 and HMPREF0401_RS03120
   MetaNetX MNXR47558

54. 12-methyl-3-oxo-tetra-decanoyl-ACPNADP+ oxidoreductase, EC 1.1.1.100
   12-methyl-3-oxo-tetra-decanoyl-ACP + H+ + NADPH ⇌ 12-methyl-3-hydroxy-tetra-decanoyl-ACP + NADP+  (cytosol)
   Genes: HMPREF0401_RS03480 or HMPREF0401_RS12180 or HMPREF0401_RS09965
   MetaNetX MNXR27650

55. 12-methyl-3-hydroxy-tetra-decanoyl-ACP hydro-lyase, EC 4.2.1.59
   12-methyl-3-hydroxy-tetra-decanoyl-ACP → 12-methyl-trans-tetra-dec-2-enoyl-ACP + H2O  (cytosol)
   MetaNetX MNXR27651

56. 12mtmrs2eACP[c][e]:nad[c]P+ oxidoreductase (A-specific), EC 1.3.1.10
   12-methyl-trans-tetra-dec-2-enoyl-ACP + H+ + NADPH → 12-methyl-tetra-decanoyl-ACP + NADP+  (cytosol)
   MetaNetX MNXR27652

57. 12-methyl-tetra-decanoyl-ACPmalonyl-[acyl-carrier-protein] C-acyltransferase (decarboxylating), EC 2.3.1.41
   12-methyl-tetra-decanoyl-ACP + H+ + Malonyl-[acyl-carrier protein] → 14-methyl-3-oxo-hexa-decanoyl-ACP + acyl carrier protein + CO2  (cytosol)
   Genes: HMPREF0401_RS03120 and HMPREF0401_RS03105
   MetaNetX MNXR47559

58. 14-methyl-3-oxo-hexa-decanoyl-ACPNADP+ oxidoreductase, EC 1.1.1.100
   14-methyl-3-oxo-hexa-decanoyl-ACP + H+ + NADPH ⇌ 14-methyl-3-hydroxy-hexa-decanoyl-ACP + NADP+  (cytosol)
   Genes: HMPREF0401_RS12180 or HMPREF0401_RS03480 or HMPREF0401_RS09965
   MetaNetX MNXR27654

59. 14-methyl-3-hydroxy-hexa-decanoyl-ACP hydro-lyase, EC 4.2.1.59
   14-methyl-3-hydroxy-hexa-decanoyl-ACP → 14-methyl-trans-hexa-dec-2-enoyl-ACP + H2O  (cytosol)
   MetaNetX MNXR27655

60. 14mtpalm2eACP[c][e]:nad[c]P+ oxidoreductase (A-specific), EC 1.3.1.10
   14-methyl-trans-hexa-dec-2-enoyl-ACP + H+ + NADPH → 14-methyl-hexa-decanoyl-ACP + NADP+  (cytosol)
   MetaNetX MNXR27656

61. 11-methyl-dodecanoyl-ACPmalonyl-[acyl-carrier-protein] C-acyltransferase (decarboxylating), EC 2.3.1.41
   11-methyl-dodecanoyl-ACP + H+ + Malonyl-[acyl-carrier protein] → 13-methyl-3-oxo-tetra-decanoyl-ACP + acyl carrier protein + CO2  (cytosol)
   Genes: HMPREF0401_RS03120 and HMPREF0401_RS03105
   MetaNetX MNXR47565

62. 13-methyl-3-oxo-tetra-decanoyl-ACPNADP+ oxidoreductase, EC 1.1.1.100
   13-methyl-3-oxo-tetra-decanoyl-ACP + H+ + NADPH ⇌ 13-methyl-3-hydroxy-tetra-decanoyl-ACP + NADP+  (cytosol)
   Genes: HMPREF0401_RS09965 or HMPREF0401_RS03480 or HMPREF0401_RS12180
   MetaNetX MNXR27675

63. 13-methyl-3-hydroxy-tetra-decanoyl-ACP hydro-lyase, EC 4.2.1.59
   13-methyl-3-hydroxy-tetra-decanoyl-ACP → 13-methyl-trans-tetra-dec-2-enoyl-ACP + H2O  (cytosol)
   MetaNetX MNXR27676

64. 13mtmrs2eACP[c][e]:nad[c]P+ oxidoreductase (A-specific), EC 1.3.1.10
   13-methyl-trans-tetra-dec-2-enoyl-ACP + H+ + NADPH → 13-methyl-tetra-decanoyl-ACP + NADP+  (cytosol)
   MetaNetX MNXR27677

65. 13-methyl-tetra-decanoyl-ACPmalonyl-[acyl-carrier-protein] C-acyltransferase (decarboxylating), EC 2.3.1.41
   13-methyl-tetra-decanoyl-ACP + H+ + Malonyl-[acyl-carrier protein] → 15-methyl-3-oxo-hexa-decanoyl-ACP + acyl carrier protein + CO2  (cytosol)
   Genes: HMPREF0401_RS03120 and HMPREF0401_RS03105
   MetaNetX MNXR47566

66. 15-methyl-3-oxo-hexa-decanoyl-ACPNADP+ oxidoreductase, EC 1.1.1.100
   15-methyl-3-oxo-hexa-decanoyl-ACP + H+ + NADPH ⇌ 15-methyl-3-hydroxy-hexa-decanoyl-ACP + NADP+  (cytosol)
   Genes: HMPREF0401_RS09965 or HMPREF0401_RS12180 or HMPREF0401_RS03480
   MetaNetX MNXR27679

67. 15-methyl-3-hydroxy-hexa-decanoyl-ACP hydro-lyase, EC 4.2.1.59
   15-methyl-3-hydroxy-hexa-decanoyl-ACP → 15-methyl-trans-hexa-dec-2-enoyl-ACP + H2O  (cytosol)
   MetaNetX MNXR27680

68. 15mtpalm2eACP[c][e]:nad[c]P+ oxidoreductase (A-specific), EC 1.3.1.10
   15-methyl-trans-hexa-dec-2-enoyl-ACP + H+ + NADPH → 15-methyl-hexa-decanoyl-ACP + NADP+  (cytosol)
   MetaNetX MNXR27681

69. 12-methyl-tridecanoyl-ACPmalonyl-[acyl-carrier-protein] C-acyltransferase (decarboxylating), EC 2.3.1.41
   12-methyl-tridecanoyl-ACP + H+ + Malonyl-[acyl-carrier protein] → 14-methyl-3-oxo-pentadecanoyl-ACP + acyl carrier protein + CO2  (cytosol)
   Genes: HMPREF0401_RS03120 and HMPREF0401_RS03105
   MetaNetX MNXR47573

70. 14-methyl-3-oxo-pentadecanoyl-ACPNADP+ oxidoreductase, EC 1.1.1.100
   14-methyl-3-oxo-pentadecanoyl-ACP + H+ + NADPH ⇌ 14-methyl-3-hydroxy-pentadecanoyl-ACP + NADP+  (cytosol)
   Genes: HMPREF0401_RS12180 or HMPREF0401_RS03480 or HMPREF0401_RS09965
   MetaNetX MNXR27704

71. 2-methylpropionyl-ACPmalonyl-[acyl-carrier-protein] C-acyltransferase (decarboxylating), EC 2.3.1.41
   2-methylpropionyl-ACP,isobutyryl-ACP + H+ + Malonyl-[acyl-carrier protein] → 4-methyl-3-oxo-pentanoyl-ACP + acyl carrier protein + CO2  (cytosol)
   Genes: HMPREF0401_RS03120 and HMPREF0401_RS03105
   MetaNetX MNXR47568

72. 4-methyl-3-oxo-pentanoyl-ACPNADP+ oxidoreductase, EC 1.1.1.100
   4-methyl-3-oxo-pentanoyl-ACP + H+ + NADPH ⇌ 4-methyl-3-hydroxy-pentanoyl-ACP + NADP+  (cytosol)
   Genes: HMPREF0401_RS12180 or HMPREF0401_RS03480 or HMPREF0401_RS09965
   MetaNetX MNXR27684

73. 3-methylbutanoyl-ACPmalonyl-[acyl-carrier-protein] C-acyltransferase (decarboxylating), EC 2.3.1.41
   3-methylbutanoyl-ACP,isovaleryl-ACP + H+ + Malonyl-[acyl-carrier protein] → 5-methyl-3-oxo-hexanoyl-ACP + acyl carrier protein + CO2  (cytosol)
   Genes: HMPREF0401_RS03105 and HMPREF0401_RS03120
   MetaNetX MNXR47561

74. 5-methyl-3-oxo-hexanoyl-ACPNADP+ oxidoreductase, EC 1.1.1.100
   5-methyl-3-oxo-hexanoyl-ACP + H+ + NADPH ⇌ 5-methyl-3-hydroxy-hexanoyl-ACP + NADP+  (cytosol)
   Genes: HMPREF0401_RS09965 or HMPREF0401_RS03480 or HMPREF0401_RS12180
   MetaNetX MNXR27659

75. 5-methyl-3-hydroxy-hexanoyl-ACP hydro-lyase, EC 4.2.1.59
   5-methyl-3-hydroxy-hexanoyl-ACP → 5-methyl-trans-hex-2-enoyl-ACP + H2O  (cytosol)
   MetaNetX MNXR27660

76. 5mthex2eACP[c][e]:nad[c]P+ oxidoreductase (A-specific), EC 1.3.1.10
   5-methyl-trans-hex-2-enoyl-ACP + H+ + NADPH → 5-methyl-hexanoyl-ACP + NADP+  (cytosol)
   MetaNetX MNXR27661

77. 5-methyl-hexanoyl-ACPmalonyl-[acyl-carrier-protein] C-acyltransferase (decarboxylating), EC 2.3.1.41
   5-methyl-hexanoyl-ACP + H+ + Malonyl-[acyl-carrier protein] → 7-methyl-3-oxo-octanoyl-ACP + acyl carrier protein + CO2  (cytosol)
   Genes: HMPREF0401_RS03120 and HMPREF0401_RS03105
   MetaNetX MNXR47562

78. 7-methyl-3-oxo-octanoyl-ACPNADP+ oxidoreductase, EC 1.1.1.100
   7-methyl-3-oxo-octanoyl-ACP + H+ + NADPH ⇌ 7-methyl-3-hydroxy-octanoyl-ACP + NADP+  (cytosol)
   Genes: HMPREF0401_RS09965 or HMPREF0401_RS12180 or HMPREF0401_RS03480
   MetaNetX MNXR27663

79. 7-methyl-3-hydroxy-octanoyl-ACP hydro-lyase, EC 4.2.1.59
   7-methyl-3-hydroxy-octanoyl-ACP → 7-methyl-trans-oct-2-enoyl-ACP + H2O  (cytosol)
   MetaNetX MNXR27664

80. 7mtoct2eACP[c][e]:nad[c]P+ oxidoreductase (A-specific), EC 1.3.1.10
   7-methyl-trans-oct-2-enoyl-ACP + H+ + NADPH → 7-methyl-octanoyl-ACP + NADP+  (cytosol)
   MetaNetX MNXR27665

81. 7-methyl-octanoyl-ACPmalonyl-[acyl-carrier-protein] C-acyltransferase (decarboxylating), EC 2.3.1.41
   7-methyl-octanoyl-ACP + H+ + Malonyl-[acyl-carrier protein] → 9-methyl-3-oxo-decanoyl-ACP + acyl carrier protein + CO2  (cytosol)
   Genes: HMPREF0401_RS03105 and HMPREF0401_RS03120
   MetaNetX MNXR47563

82. 9-methyl-3-oxo-decanoyl-ACPNADP+ oxidoreductase, EC 1.1.1.100
   9-methyl-3-oxo-decanoyl-ACP + H+ + NADPH ⇌ 9-methyl-3-hydroxy-decanoyl-ACP + NADP+  (cytosol)
   Genes: HMPREF0401_RS09965 or HMPREF0401_RS03480 or HMPREF0401_RS12180
   MetaNetX MNXR27667

83. 9-methyl-3-hydroxy-decanoyl-ACP hydro-lyase, EC 4.2.1.59
   9-methyl-3-hydroxy-decanoyl-ACP → 9-methyl-trans-dec-2-enoyl-ACP + H2O  (cytosol)
   MetaNetX MNXR27668

84. 9mtdec2eACP[c][e]:nad[c]P+ oxidoreductase (A-specific, EC 1.3.1.10
   9-methyl-trans-dec-2-enoyl-ACP + H+ + NADPH → 9-methyl-decanoyl-ACP + NADP+  (cytosol)
   MetaNetX MNXR27669

85. 9-methyl-decanoyl-ACPmalonyl-[acyl-carrier-protein] C-acyltransferase (decarboxylating), EC 2.3.1.41
   9-methyl-decanoyl-ACP + H+ + Malonyl-[acyl-carrier protein] → 11-methyl-3-oxo-dodecanoyl-ACP + acyl carrier protein + CO2  (cytosol)
   Genes: HMPREF0401_RS03105 and HMPREF0401_RS03120
   MetaNetX MNXR47564

86. 11-methyl-3-oxo-dodecanoyl-ACPNADP+ oxidoreductase, EC 1.1.1.100
   11-methyl-3-oxo-dodecanoyl-ACP + H+ + NADPH ⇌ 11-methyl-3-hydroxy-dodecanoyl-ACP + NADP+  (cytosol)
   Genes: HMPREF0401_RS09965 or HMPREF0401_RS12180 or HMPREF0401_RS03480
   MetaNetX MNXR27671

87. 11-methyl-3-hydroxy-dodecanoyl-ACP hydro-lyase, EC 4.2.1.59
   11-methyl-3-hydroxy-dodecanoyl-ACP → 11-methyl-trans-dodec-2-enoyl-ACP + H2O  (cytosol)
   MetaNetX MNXR27672

88. 11mtddec2eACP[c][e]:nad[c]P+ oxidoreductase (A-specific), EC 1.3.1.10
   11-methyl-trans-dodec-2-enoyl-ACP + H+ + NADPH → 11-methyl-dodecanoyl-ACP + NADP+  (cytosol)
   MetaNetX MNXR27673

89. 4-methyl-3-oxo-hexanoyl-ACPmalonyl-[acyl-carrier-protein] C-acyltransferase (decarboxylating), EC 2.3.1.41
   2-methylbutanoyl-ACP,2-methylbutyryl-ACP + H+ + Malonyl-[acyl-carrier protein] → 4-methyl-3-oxo-hexanoyl-ACP + acyl carrier protein + CO2  (cytosol)
   Genes: HMPREF0401_RS03120 and HMPREF0401_RS03105
   MetaNetX MNXR47554

90. 4-methyl-3-oxo-hexanoyl-ACPNADP+ oxidoreductase, EC 1.1.1.100
   4-methyl-3-oxo-hexanoyl-ACP + H+ + NADPH ⇌ 4-methyl-3-hydroxy-hexanoyl-ACP + NADP+  (cytosol)
   Genes: HMPREF0401_RS03480 or HMPREF0401_RS12180 or HMPREF0401_RS09965
   MetaNetX MNXR27634

91. 4-methyl-3-hydroxy-hexanoyl-ACP hydro-lyase, EC 4.2.1.59
   4-methyl-3-hydroxy-hexanoyl-ACP → 4-methyl-trans-hex-2-enoyl-ACP + H2O  (cytosol)
   MetaNetX MNXR27635

92. 4mthex2eACP[c][e]:nad[c]P+ oxidoreductase (A-specific), EC 1.3.1.10
   4-methyl-trans-hex-2-enoyl-ACP + H+ + NADPH → 4-methyl-hexanoyl-ACP + NADP+  (cytosol)
   MetaNetX MNXR27636

93. 4-methyl-hexanoyl-ACPmalonyl-[acyl-carrier-protein] C-acyltransferase (decarboxylating), EC 2.3.1.41
   4-methyl-hexanoyl-ACP + H+ + Malonyl-[acyl-carrier protein] → 6-methyl-3-oxo-octanoyl-ACP + acyl carrier protein + CO2  (cytosol)
   Genes: HMPREF0401_RS03120 and HMPREF0401_RS03105
   MetaNetX MNXR47555

94. 6-methyl-3-oxo-octanoyl-ACPNADP+ oxidoreductase, EC 1.1.1.100
   6-methyl-3-oxo-octanoyl-ACP + H+ + NADPH ⇌ 6-methyl-3-hydroxy-octanoyl-ACP + NADP+  (cytosol)
   Genes: HMPREF0401_RS09965 or HMPREF0401_RS03480 or HMPREF0401_RS12180
   MetaNetX MNXR27638

95. 6-methyl-3-hydroxy-octanoyl-ACP hydro-lyase, EC 4.2.1.59
   6-methyl-3-hydroxy-octanoyl-ACP → 6-methyl-trans-oct-2-enoyl-ACP + H2O  (cytosol)
   MetaNetX MNXR27639

96. 6mtoct2eACP[c][e]:nad[c]P+ oxidoreductase (A-specific), EC 1.3.1.10
   6-methyl-trans-oct-2-enoyl-ACP + H+ + NADPH → 6-methyl-octanoyl-ACP + NADP+  (cytosol)
   MetaNetX MNXR27640

97. 6-methyl-octanoyl-ACPmalonyl-[acyl-carrier-protein] C-acyltransferase (decarboxylating), EC 2.3.1.41
   6-methyl-octanoyl-ACP + H+ + Malonyl-[acyl-carrier protein] → 8-methyl-3-oxo-decanoyl-ACP + acyl carrier protein + CO2  (cytosol)
   Genes: HMPREF0401_RS03120 and HMPREF0401_RS03105
   MetaNetX MNXR47556

98. 8-methyl-3-oxo-decanoyl-ACPNADP+ oxidoreductase, EC 1.1.1.100
   8-methyl-3-oxo-decanoyl-ACP + H+ + NADPH ⇌ 8-methyl-3-hydroxy-decanoyl-ACP + NADP+  (cytosol)
   Genes: HMPREF0401_RS09965 or HMPREF0401_RS03480 or HMPREF0401_RS12180
   MetaNetX MNXR27642

99. 8-methyl-3-hydroxy-decanoyl-ACP hydro-lyase, EC 4.2.1.59
   8-methyl-3-hydroxy-decanoyl-ACP → 8-methyl-trans-dec-2-enoyl-ACP + H2O  (cytosol)
   MetaNetX MNXR27643

100. 8mtdec2eACP[c][e]:nad[c]P+ oxidoreductase (A-specific), EC 1.3.1.10
   8-methyl-trans-dec-2-enoyl-ACP + H+ + NADPH → 8-methyl-decanoyl-ACP + NADP+  (cytosol)
   MetaNetX MNXR27644

101. 8-methyl-decanoyl-ACPmalonyl-[acyl-carrier-protein] C-acyltransferase (decarboxylating), EC 2.3.1.41
   8-methyl-decanoyl-ACP + H+ + Malonyl-[acyl-carrier protein] → 10-methyl-3-oxo-dodecanoyl-ACP + acyl carrier protein + CO2  (cytosol)
   Genes: HMPREF0401_RS03120 and HMPREF0401_RS03105
   MetaNetX MNXR47557

102. 10-methyl-3-oxo-dodecanoyl-ACPNADP+ oxidoreductase, EC 1.1.1.100
   10-methyl-3-oxo-dodecanoyl-ACP + H+ + NADPH ⇌ 10-methyl-3-hydroxy-dodecanoyl-ACP + NADP+  (cytosol)
   Genes: HMPREF0401_RS09965 or HMPREF0401_RS03480 or HMPREF0401_RS12180
   MetaNetX MNXR27646

103. 10-methyl-3-hydroxy-dodecanoyl-ACP hydro-lyase, EC 4.2.1.59
   10-methyl-3-hydroxy-dodecanoyl-ACP → 10-methyl-trans-dodec-2-enoyl-ACP + H2O  (cytosol)
   MetaNetX MNXR27647

104. 10mtddec2eACP[c][e]:nad[c]P+ oxidoreductase (A-specific), EC 1.3.1.10
   10-methyl-trans-dodec-2-enoyl-ACP + H+ + NADPH → 10-methyl-dodecanoyl-ACP + NADP+  (cytosol)
   MetaNetX MNXR27648

105. 4-methyl-pentanoyl-ACPmalonyl-[acyl-carrier-protein] C-acyltransferase (decarboxylating), EC 2.3.1.41
   4-methyl-pentanoyl-ACP + H+ + Malonyl-[acyl-carrier protein] → 6-methyl-3-oxo-heptanoyl-ACP + acyl carrier protein + CO2  (cytosol)
   Genes: HMPREF0401_RS03105 and HMPREF0401_RS03120
   MetaNetX MNXR47569

106. 6-methyl-3-oxo-heptanoyl-ACPNADP+ oxidoreductase, EC 1.1.1.100
   6-methyl-3-oxo-heptanoyl-ACP + H+ + NADPH ⇌ 6-methyl-3-hydroxy-heptanoyl-ACP + NADP+  (cytosol)
   Genes: HMPREF0401_RS09965 or HMPREF0401_RS03480 or HMPREF0401_RS12180
   MetaNetX MNXR27688

107. 3-oxoacyl-[acyl-carrier-protein] synthase (n-C6:0), EC 2.3.1.41
   Butyryl-ACP (n-C4:0ACP) + H+ + Malonyl-[acyl-carrier protein] → 3-Oxohexanoyl-[acyl-carrier protein] + acyl carrier protein + CO2  (cytosol)
   Genes: HMPREF0401_RS03120 and HMPREF0401_RS03105
   MetaNetX MNXR81385

108. 3-oxoacyl-[acyl-carrier-protein] reductase (n-C6:0), EC 1.1.1.100
   3-Oxohexanoyl-[acyl-carrier protein] + H+ + NADPH ⇌ (R)-3-Hydroxyhexanoyl-[acyl-carrier protein] + NADP+  (cytosol)
   Genes: HMPREF0401_RS03480 or HMPREF0401_RS12180 or HMPREF0401_RS09965
   MetaNetX MNXR68190

109. 3-hydroxyacyl-[acyl-carrier-protein] dehydratase (n-C6:0), EC 4.2.1.59
   (R)-3-Hydroxyhexanoyl-[acyl-carrier protein] → H2O + trans-Hex-2-enoyl-[acyl-carrier protein]  (cytosol)
   MetaNetX MNXR68177

110. enoyl-[acyl-carrier-protein] reductase (NADH) (n-C6:0), EC 1.3.1.9
   H+ + NADH + trans-Hex-2-enoyl-[acyl-carrier protein] → Hexanoyl-ACP (n-C6:0ACP) + NAD+  (cytosol)
   MetaNetX MNXR68780

111. 3-oxoacyl-[acyl-carrier-protein] synthase (n-C8:0), EC 2.3.1.41
   H+ + Hexanoyl-ACP (n-C6:0ACP) + Malonyl-[acyl-carrier protein] → 3-Oxooctanoyl-[acyl-carrier protein] + acyl carrier protein + CO2  (cytosol)
   Genes: HMPREF0401_RS03105 and HMPREF0401_RS03120
   MetaNetX MNXR81386

112. 3-oxoacyl-[acyl-carrier-protein] reductase (n-C8:0), EC 1.1.1.100
   3-Oxooctanoyl-[acyl-carrier protein] + H+ + NADPH ⇌ (R)-3-Hydroxyoctanoyl-[acyl-carrier protein] + NADP+  (cytosol)
   Genes: HMPREF0401_RS12180 or HMPREF0401_RS03480 or HMPREF0401_RS09965
   MetaNetX MNXR68191

113. 3-hydroxyacyl-[acyl-carrier-protein] dehydratase (n-C8:0), EC 4.2.1.59
   (R)-3-Hydroxyoctanoyl-[acyl-carrier protein] → H2O + trans-Oct-2-enoyl-[acyl-carrier protein]  (cytosol)
   MetaNetX MNXR68178

114. enoyl-[acyl-carrier-protein] reductase (NADH) (n-C8:0), EC 1.3.1.9
   H+ + NADH + trans-Oct-2-enoyl-[acyl-carrier protein] → NAD+ + Octanoyl-ACP (n-C8:0ACP)  (cytosol)
   MetaNetX MNXR68782

115. 6-methyl-heptanoyl-ACPmalonyl-[acyl-carrier-protein] C-acyltransferase (decarboxylating), EC 2.3.1.41
   6-methyl-heptanoyl-ACP + H+ + Malonyl-[acyl-carrier protein] → 8-methyl-3-oxo-nonanoyl-ACP + acyl carrier protein + CO2  (cytosol)
   Genes: HMPREF0401_RS03105 and HMPREF0401_RS03120
   MetaNetX MNXR47570

116. 8-methyl-3-oxo-nonanoyl-ACPNADP+ oxidoreductase, EC 1.1.1.100
   8-methyl-3-oxo-nonanoyl-ACP + H+ + NADPH ⇌ 8-methyl-3-hydroxy-nonanoyl-ACP + NADP+  (cytosol)
   Genes: HMPREF0401_RS12180 or HMPREF0401_RS03480 or HMPREF0401_RS09965
   MetaNetX MNXR27692

117. 8-methyl-nonanoyl-ACPmalonyl-[acyl-carrier-protein] C-acyltransferase (decarboxylating), EC 2.3.1.41
   8-methyl-nonanoyl-ACP + H+ + Malonyl-[acyl-carrier protein] → 10-methyl-3-oxo-undecanoyl-ACP + acyl carrier protein + CO2  (cytosol)
   Genes: HMPREF0401_RS03105 and HMPREF0401_RS03120
   MetaNetX MNXR47571

118. 10-methyl-3-oxo-undecanoyl-ACPNADP+ oxidoreductase, EC 1.1.1.100
   10-methyl-3-oxo-undecanoyl-ACP + H+ + NADPH ⇌ 10-methyl-3-hydroxy-undecanoyl-ACP + NADP+  (cytosol)
   Genes: HMPREF0401_RS09965 or HMPREF0401_RS03480 or HMPREF0401_RS12180
   MetaNetX MNXR27696

119. beta-ketoacyl-ACP synthase, EC 2.3.1.41
   Acetyl-ACP + H+ + Malonyl-[acyl-carrier protein] → acyl carrier protein + Acetoacetyl-ACP + CO2  (cytosol)
   Genes: HMPREF0401_RS03105 and HMPREF0401_RS03120
   MetaNetX MNXR83172

120. 3-oxoacyl-[acyl-carrier-protein] reductase (n-C4:0), EC 1.1.1.100
   Acetoacetyl-ACP + H+ + NADPH ⇌ (3R)-3-Hydroxyacyl-[acyl-carrier protein] + NADP+  (cytosol)
   Genes: HMPREF0401_RS09965 or HMPREF0401_RS12180 or HMPREF0401_RS03480
   MetaNetX MNXR74285

121. 3-hydroxyacyl-[acyl-carrier-protein] dehydratase (n-C4:0), EC 4.2.1.59
   (3R)-3-Hydroxyacyl-[acyl-carrier protein] → But-2-enoyl-[acyl-carrier protein] + H2O  (cytosol)
   MetaNetX MNXR71008

122. enoyl-[acyl-carrier-protein] reductase (NADH) (n-C4:0), EC 1.3.1.9
   But-2-enoyl-[acyl-carrier protein] + H+ + NADH → Butyryl-ACP (n-C4:0ACP) + NAD+  (cytosol)

Genes: HMPREF0401_RS09965, HMPREF0401_RS03480, HMPREF0401_RS12180, HMPREF0401_RS03105, HMPREF0401_RS03120, WP_008694701.1, WP_008692482.1, WP_005909236.1, HMPREF0401_RS09285, HMPREF0401_RS08660, HMPREF0401_RS01655, WP_008691773.1, HMPREF0401_RS09290

Subsystem: Fatty acid synthesis